Pathway: Efferocytosis - Roseobacter litoralis
KEGG pathway rli04148
Organism: Roseobacter litoralis (Prokaryotes > Bacteria > Alphaproteobacteria > Roseobacter)
Derived from the reference map by orthology, which does not show that the pathway is active here.
Class: Cellular Processes > Transport and catabolism

Genes:
arcA (RLO149_c033710): arginase ArcA [K01476; EC 3.5.3.1]
petA1 (RLO149_c021180): ubiquinol-cytochrome c reductase iron-sulfur subunit PetA [K00411; EC 7.1.1.8]
petA (RLO149_p830900): ubiquinol-cytochrome c reductase iron-sulfur subunit PetA [K00411; EC 7.1.1.8]
petA2 (RLO149_c040430): ubiquinol-cytochrome c reductase iron-sulfur subunit PetA [K00411; EC 7.1.1.8]
